Ramlibacter tataouinensis 5-10
==============================

Carbohydrate-active enzymes of this genome, by CAZy family (locus or protein name [GenBank protein]).
Taxonomy ID: 94132
Lineage: cellular organisms; Bacteria; Pseudomonadati; Pseudomonadota; Betaproteobacteria; Burkholderiales; Comamonadaceae; Ramlibacter
Glycoside Hydrolases (GH) in 20 proteins; GlycosylTransferases (GT) in 37 proteins; Carbohydrate Esterases (CE) in 2 proteins; Carbohydrate-Binding Modules (CBM) in 4 proteins

GH3 (4): UC35_06450 [AMO22592.1]; UC35_15775 [AMO24046.1]; UC35_15885 (fragment) [AMO24058.1]; UC35_03380 [AMO22095.1]
GH5 (2): UC35_16420 [AMO25510.1]; UC35_12360 [AMO23542.1]
GH8 (2): UC35_17535 [AMO24316.1]; UC35_11840 [AMO23464.1]
GH12 (1): UC35_05460 [AMO22450.1]
GH15 (1): UC35_09320 [AMO23054.1]
GH23 (3): UC35_12870 [AMO23617.1]; UC35_01780 [AMO21839.1]; UC35_03635 [AMO22142.1]
GH23+CBM50 (1): UC35_00490 [AMO21623.1]
GH39 (1): UC35_17980 [AMO24382.1]
GH102 (1): UC35_09605 [AMO23102.1]
GH103 (1): UC35_01970 [AMO21872.1]
GH176 (1): UC35_11895 [AMO25401.1]
GH186 (1): UC35_05620 [AMO25267.1]
GHnc (1): UC35_22330 [AMO25061.1]
GT2 (8): UC35_16620 [AMO25519.1]; UC35_22720 [AMO25126.1]; UC35_01275 [AMO25182.1]; UC35_16625 [AMO24165.1]; UC35_03355 [AMO22091.1]; UC35_18355 [AMO24439.1]; UC35_22725 [AMO25127.1]; UC35_19445 [AMO24609.1]
GT4 (11): UC35_11890 [AMO23473.1]; UC35_09725 [AMO23122.1]; UC35_14345 [AMO23838.1]; UC35_14445 [AMO23852.1]; UC35_14420 [AMO23848.1]; UC35_16615 [AMO24164.1]; UC35_14350 [AMO25459.1]; UC35_09760 [AMO23125.1]; UC35_17970 [AMO24381.1]; UC35_22530 (fragment) [AMO25095.1]; UC35_00635 [AMO21647.1]
GT9 (2): UC35_17235 [AMO24264.1]; UC35_11020 [AMO23334.1]
GT19 (1): UC35_00705 [AMO25171.1]
GT20 (2): UC35_09325 [AMO23055.1]; UC35_19760 [AMO24660.1]
GT26 (1): UC35_16455 [AMO24141.1]
GT28 (1): UC35_17195 [AMO24257.1]
GT30 (1): UC35_17240 [AMO24265.1]
GT51 (3): UC35_13945 [AMO25448.1]; UC35_04190 [AMO22235.1]; UC35_06385 [AMO22581.1]
GT60 (1): UC35_09460 [AMO23077.1]
GT104 (1): UC35_20085 [AMO24715.1]
GT113 (1): UC35_07965 [AMO22839.1]
GT119 (2): UC35_17190 [AMO24256.1]; UC35_04165 [AMO22231.1]
GT121 (2): UC35_22740 [AMO25129.1]; UC35_22340 [AMO25063.1]
CE4 (1): UC35_05220 [AMO22409.1]
CE11 (1): UC35_17225 [AMO24262.1]
CBM32 (1): UC35_06455 [AMO22593.1]
CBM50 (2): UC35_09560 [AMO23094.1]; UC35_20150 [AMO25604.1]